Seita.2G266500 targets
Setaria italica, PlantRegMap

Method: promoter scan with the factor's binding motif, no further support

Genes with the motif in their promoter (142):
Seita.7G121900 Seita.5G412200 Seita.2G292000 Seita.9G394000 Seita.3G052400 Seita.2G039800 Seita.7G178900 Seita.5G076800 Seita.6G032500 Seita.8G081100 Seita.9G025600 Seita.1G261500 Seita.1G082600 Seita.6G191900 Seita.1G006300 Seita.3G057500 Seita.5G464900 Seita.3G235100 Seita.6G179300 Seita.5G432800 Seita.3G278000 Seita.9G436300 Seita.9G441900 Seita.3G362300 Seita.9G108000
Seita.9G277900 Seita.3G097200 Seita.7G265900 Seita.6G201800 Seita.3G273100 Seita.9G025700 Seita.9G187700 Seita.5G408700 Seita.6G117700 Seita.5G142300 Seita.9G516900 Seita.3G383700 Seita.9G059100 Seita.9G155100 Seita.9G189400 Seita.1G359500 Seita.2G232700 Seita.3G377300 Seita.9G103700 Seita.4G159000 Seita.2G430100 Seita.2G062000 Seita.2G063600 Seita.1G351000 Seita.2G430900
Seita.6G224600 Seita.7G072000 Seita.2G373300 Seita.5G433200 Seita.1G067000 Seita.9G510400 Seita.9G104800 Seita.3G122300 Seita.6G107300 Seita.2G234900 Seita.9G183700 Seita.1G326800 Seita.8G139600 Seita.3G303300 Seita.1G329800 Seita.2G182500 Seita.8G253300 Seita.9G064800 Seita.7G237800 Seita.4G178400 Seita.3G279200 Seita.3G201800 Seita.2G346400 Seita.9G359300 Seita.3G330500
Seita.7G135100 Seita.5G250300 Seita.8G218800 Seita.4G280200 Seita.2G321000 Seita.7G171200 Seita.1G376000 Seita.6G022100 Seita.7G059100 Seita.J028300 Seita.2G414600 Seita.6G078000 Seita.4G060500 Seita.5G090400 Seita.3G080000 Seita.5G431300 Seita.8G069700 Seita.3G057600 Seita.7G223600 Seita.9G186900 Seita.8G172500 Seita.2G162100 Seita.2G054900 Seita.5G293600 Seita.1G226800
Seita.4G176500 Seita.5G400500 Seita.3G384000 Seita.2G384300 Seita.7G262900 Seita.1G107600 Seita.9G344100 Seita.1G289000 Seita.6G086200 Seita.9G359400 Seita.3G292700 Seita.6G115000 Seita.7G067000 Seita.5G385400 Seita.6G069700 Seita.5G071100 Seita.5G411000 Seita.5G369000 Seita.2G169500 Seita.5G076600 Seita.5G025800 Seita.2G180500 Seita.2G150900 Seita.1G110300 Seita.5G304500
Seita.9G071600 Seita.7G111900 Seita.9G231200 Seita.6G253000 Seita.3G193700 Seita.7G145400 Seita.2G363500 Seita.1G169900 Seita.7G219800 Seita.3G362400 Seita.2G381400 Seita.8G163300 Seita.7G248700 Seita.3G338700 Seita.8G111200 Seita.9G036600 Seita.4G042400
